Methionine and cysteine metabolism in Streptococcus salivarius DSM 20560
Subsystem of AGORA2 Streptococcus salivarius DSM 20560, a genome-scale metabolic model of Streptococcus salivarius DSM 20560, version 2.01. It holds 22 reactions and 17 genes.

reaction | equation | compartment | EC | gene rule | PMID
O-Acetyl-L-homoserine acetate-lyase | O-Acetyl-L-homoserine + Reduced thioredoxin + thiosulfate(2-) <=> Acetate + H+ + L-homocysteine + Sulfite + Oxidized thioredoxin | cytosol | 2.5.1.49 | BUB10_RS01625 | -
cysteine synthase (Thiosulfate) | O-Acetyl-L-serine + Reduced thioredoxin + thiosulfate(2-) <=> Acetate + L-cysteine + H+ + Sulfite + Oxidized thioredoxin | cytosol | 2.5.1.47 | BUB10_RS07495 | -
Cysteine Desulfhydrase | L-cysteine + H2O => Hydrogen sulfide + Ammonium + Pyruvate | cytosol | 4.4.1.1 | BUB10_RS02590 | -
O-acetylhomoserine (thiol)-lyase | O-Acetyl-L-homoserine + Hydrogen sulfide => Acetate + H+ + L-homocysteine | cytosol | 2.5.1.49 | BUB10_RS01625 | -
homocysteine S-methyltransferase | S-Adenosyl-L-methionine + L-homocysteine => S-Adenosyl-L-homocysteine + H+ + L-methionine | cytosol | 2.1.1.10 | BUB10_RS05770 | -
Methyltransferase | 5 Methyltetrahydropteroyltri L glutamate + S-Adenosyl-L-homocysteine + H+ <=> S-Adenosyl-L-methionine + Tetrahydropteroyltri L glutamate | cytosol | 2.1.1.- | BUB10_RS01010 or BUB10_RS06725 or BUB10_RS01365 | -
S-adenosylhomocysteine nucleosidase reversible | S-Adenosyl-L-homocysteine + H2O <=> Adenine + S-Ribosyl-L-homocysteine | cytosol | 3.2.2.9 | BUB10_RS05860 and BUB10_RS05860 | -
S-ribosylhomocysteine cleavage enzyme | S-Ribosyl-L-homocysteine => 4,5-dihydroxy-2,3-pentanedione + L-homocysteine | cytosol | 4.4.1.21 | BUB10_RS09050 | -
Homocysteine Methyltransferase | L-homocysteine + S-Methyl-L-methionine => H+ + 2 L-methionine | cytosol | 2.1.1.10 | BUB10_RS05770 | -
Methionine Adenosyltransferase | ATP + H2O + L-methionine => S-Adenosyl-L-methionine + phosphate + Diphosphate | cytosol | 2.5.1.6 | BUB10_RS02315 | -
L-methionine-S-oxide reductase, reversible | L-Methionine Sulfoxide + Reduced thioredoxin <=> H2O + L-methionine + Oxidized thioredoxin | cytosol | 1.8.4.13, 1.8.4.14 | BUB10_RS00490 | -
5 methyltetrahydropteroyltriglutamate homocysteine S methyltransferase | 5 Methyltetrahydropteroyltri L glutamate + L-homocysteine => L-methionine + Tetrahydropteroyltri L glutamate | cytosol | 2.1.1.14 | BUB10_RS01010 or BUB10_RS01365 or BUB10_RS06725 | -
cysteine synthase | O-Acetyl-L-serine + Hydrogen sulfide => Acetate + L-cysteine + H+ | cytosol | 2.5.1.47 | BUB10_RS07495 | -
O-Acetyl-L-homoserine succinate-lyase (adding cysteine) | O-Acetyl-L-homoserine + L-cysteine => Acetate + L-cystathionine + H+ | cytosol | 2.5.1.48 | BUB10_RS07565 | -
cystathionine b-lyase | L-cystathionine + H2O => L-homocysteine + Ammonium + Pyruvate | cytosol | 4.4.1.8 | BUB10_RS02590 | -
O-succinylhomoserine lyase reversible | L-cysteine + O-Succinyl-L-homoserine <=> L-cystathionine + H+ + Succinate | cytosol | 4.2.99.9 | BUB10_RS07565 | -
O-succinylhomoserine lyase (H2S), irreversible | Hydrogen sulfide + O-Succinyl-L-homoserine => H+ + L-homocysteine + Succinate | cytosol | 4.2.99.9 | BUB10_RS01625 | -
homoserine O-succinyltransferase | L-homoserine + Succinyl-CoA => CoA + O-Succinyl-L-homoserine | cytosol | 2.3.1.46 | BUB10_RS02555 | -
O-succinylhomoserine lyase (elimination) | H2O + O-Succinyl-L-homoserine => 2-Oxobutanoate + H+ + Ammonium + Succinate | cytosol | - | BUB10_RS07565 | -
Serine acetyltransferase (EC 2.3.1.30) | Acetyl-CoA + L-serine => O-Acetyl-L-serine + CoA | cytosol | 2.3.1.30 | BUB10_RS08755 | -
2-keto-4-methylthiobutyrate transamination | 2-keto-4-methylthiobutyrate + L-glutamate => 2-Oxoglutarate + L-methionine | cytosol | 2.6.1.5, 2.6.1.57 | BUB10_RS06335 | -
L-Serine Ammonia-Lyase Ec:4.3.1.17 | L-serine => Ammonium + Pyruvate | cytosol | 4.3.1.17 | BUB10_RS00715 and BUB10_RS00720 | -